Pyrimidine salvage in Serpentinimonas raichei A1

Genome GCF_000828895.1 (Betaproteobacteria); 3 of 11 orthologous groups present.

- PyrR, Uracil phosphoribosyltransferase (COG2065; EC 2.4.2.9): SRAA_RS08315 (WP_082039987.1, 190 aa)
- NrdB, Ribonucleotide reductase beta subunit (COG0208; EC 1.17.4.1): SRAA_RS08195 (WP_045532025.1, 378 aa)
- NrdA, Ribonucleotide reductase alpha subunit (COG0209; EC 1.17.4.1): SRAA_RS00310 (WP_045530207.1, 829 aa), SRAA_RS08190 (WP_082039985.1, 963 aa)
Not found in this genome: Cdd (COG0295), SsnA (COG0402), Upp (COG0035), Udk (COG0572), DeoA (COG0213), Tdk (COG1435), Udp (COG2820), URH1 (COG1957)
